CDP-diacylglycerol biosynthesis in Blastococcus aggregatus

Class: Phospholipid metabolism. Proteins placed by automatic annotation (unreviewed entries).

Sub-pathway: CDP-diacylglycerol from sn-glycerol 3-phosphate
Step 3 of 3: phosphatidate cytidylyltransferase (EC 2.7.7.41). Genes: SAMN05660748_1220 (A0A285V308)
  a 1,2-diacyl-sn-glycero-3-phosphate + CTP + H(+) = a CDP-1,2-diacyl-sn-glycerol + diphosphate [RHEA:16229]
